One subsystem of Roseitalea-porphyridii (paromita98/RECONSTRUCTION-OF-GENOME-SCALE-METABOLIC-MODEL), a genome-scale metabolic model of Roseitalea porphyridii: 16 reactions and 2 genes.

1. 3-phospho-D-glycerate carboxy-lyase (dimerizing; D-ribulose-1,5-bisphosphate-forming), EC 4.1.1.39
   H2O + CO2 + D-Ribulose 1,5-bisphosphate -> 2 H+ + 2 3-Phosphoglycerate  (cytosol)

2. Adenosine:phosphate alpha-D-ribosyltransferase, EC 2.4.2.1
   Phosphate + Adenosine <-> Adenine + Ribose 1-phosphate  (cytosol)
   Genes: NZ_CP036532_1_2338307_2337651

3. Deoxyadenosine:orthophosphate ribosyltransferase, EC 2.4.2.1
   Phosphate + Deoxyadenosine <-> Adenine + deoxyribose-1-phosphate  (cytosol)
   Genes: NZ_CP036532_1_2338307_2337651

4. Deoxyguanosine:orthophosphate ribosyltransferase, EC 2.4.2.2, 2.4.2.4
   Phosphate + Deoxyguanosine <-> Guanine + deoxyribose-1-phosphate  (cytosol)
   Genes: NZ_CP036532_1_2338307_2337651 or NZ_CP036532_1_340185_338920

5. guanosine:phosphate alpha-D-ribosyltransferase, EC 2.4.2.1
   Phosphate + Guanosine <-> Ribose 1-phosphate + Guanine  (cytosol)
   Genes: NZ_CP036532_1_2338307_2337651

6. inosine:phosphate alpha-D-ribosyltransferase, EC 2.4.2.1
   Phosphate + Inosine <-> Ribose 1-phosphate + HYXN  (cytosol)
   Genes: NZ_CP036532_1_2338307_2337651

7. Deoxyinosine:orthophosphate ribosyltransferase, EC 2.4.2.2, 2.4.2.4
   Phosphate + Deoxyinosine <-> HYXN + deoxyribose-1-phosphate  (cytosol)
   Genes: NZ_CP036532_1_2338307_2337651 or NZ_CP036532_1_340185_338920

8. deoxyuridine:orthophosphate 2-deoxy-D-ribosyltransferase, EC 2.4.2.2, 2.4.2.4
   Phosphate + Deoxyuridine <-> Uracil + deoxyribose-1-phosphate  (cytosol)
   Genes: NZ_CP036532_1_2338307_2337651 or NZ_CP036532_1_340185_338920

9. Uridine:phosphate alpha-D-ribosyltransferase, EC 2.4.2.2, 2.4.2.3
   Phosphate + Uridine <-> Uracil + Ribose 1-phosphate  (cytosol)
   Genes: NZ_CP036532_1_340185_338920

10. purine-nucleoside:phosphate ribosyltransferase, EC 2.4.2.1
   Phosphate + Nebularine <-> Ribose 1-phosphate + Purine  (cytosol)
   Genes: NZ_CP036532_1_2338307_2337651

11. 5-fluorouridine:phosphate alpha-D-ribosyltransferase, EC 2.4.2.2, 2.4.2.3
   Ribose 1-phosphate + 5-FU <-> Phosphate + 5-Fluorouridine  (cytosol)
   Genes: NZ_CP036532_1_340185_338920

12. D-ribose-1-phosphate 5-kinase (ADP), EC 2.7.1.212
   ADP + Ribose 1-phosphate -> AMP + Ribose 1,5-bisphosphate  (cytosol)

13. N-Ribosylnicotinamide:orthophosphate ribosyltransferase, EC 2.4.2.1
   Phosphate + N-Ribosylnicotinamide -> H+ + Ribose 1-phosphate + Nicotinamide  (cytosol)
   Genes: NZ_CP036532_1_2338307_2337651

14. Nicotinate D-ribonucleoside:orthophosphate ribosyltransferase, EC 2.4.2.1
   Phosphate + Nicotinate D-ribonucleoside -> H+ + Ribose 1-phosphate + Niacin  (cytosol)
   Genes: NZ_CP036532_1_2338307_2337651

15. Xanthosine:orthophosphate ribosyltransferase, EC 2.4.2.1
   Phosphate + Xanthosine -> Ribose 1-phosphate + XAN  (cytosol)
   Genes: NZ_CP036532_1_2338307_2337651

16. D-Ribulose 1,5-bisphosphate oxygenase, EC 4.1.1.39
   O2 + D-Ribulose 1,5-bisphosphate -> 2 H+ + 3-Phosphoglycerate + 2-Phosphoglycolate  (cytosol)

Genes: NZ_CP036532_1_2338307_2337651, NZ_CP036532_1_340185_338920

Subsystem: nucleoside and nucleotide degradation (archaea)